One subsystem of Gut microbiome atlas model msp_1172, a genome-scale metabolic model of unclassified Christensenellaceae-Catabacteriaceae (metagenomic species pangenome msp_1172): 5 reactions.
The model file names no subsystems; reactions are grouped by the subsystem or pathway that their identifiers have in BiGG, VMH, KEGG or MetaCyc, so a group may be only a fragment of its pathway.

1. pyrimidine phosphatase, EC 3.1.3.-
   H2O + 5-Amino-6--5-phosphoribitylaminouracil => Phosphate + H+ + 4--1-D-Ribitylamino-5-aminouracil  (cytosol)

2. FAD nucleotidohydrolase, EC 3.6.1.9, 3.6.1.18
   AMP + FMN => H2O + FAD  (cytosol)

3. ATP:FMN adenylyltransferase, EC 2.7.7.2
   ATP + FMN => PPi + FAD  (cytosol)

4. Riboflavin-5-phosphate phosphohydrolase (acid optimum), EC 3.1.3.2
   H2O + FMN => Phosphate + H+ + Riboflavin  (cytosol)

5. ATP:riboflavin 5'-phosphotransferase, EC 2.7.1.26
   ATP + Riboflavin => ADP + FMN  (cytosol)

Subsystem: Riboflavin metabolism